# Nitrogen metabolism - Pseudodesulfovibrio cashew
KEGG pathway psel00910
Organism: Pseudodesulfovibrio cashew (Prokaryotes > Bacteria > Thermodesulfobacteriota > Pseudodesulfovibrio)
Genes are placed on KEGG's reference pathway by orthology. The organism may not use every step.
Class: Metabolism > Energy metabolism

[Reactions]
  Nitrogen => Ammonia. 16 ATP + Nitrogen + 8 Reduced ferredoxin + 8 H+ + 16 H2O <=> 16 Orthophosphate + 16 ADP + 8 Oxidized ferredoxin + 2 Ammonia + Hydrogen (R05185, EC 1.18.6.1). Catalysed by nitrogenase molybdenum-iron protein alpha chain: nifD (GM415_09405); nitrogenase iron protein NifH: nifH (GM415_09390); nitrogenase molybdenum-iron protein beta chain: nifK (GM415_09410).
  Hydroxylamine => Nitrite. Hydroxylamine + H2O + 4 Ferricytochrome c <=> Nitrite + 4 Ferrocytochrome c + 5 H+ (R10164, EC 1.7.2.6). Catalysed by hydroxylamine dehydrogenase: GM415_07795, GM415_15315.
  Ammonia => L-Glutamine. ATP + L-Glutamate + Ammonia <=> ADP + Orthophosphate + L-Glutamine (R00253, EC 6.3.1.2). Catalysed by glutamine synthetase: GM415_03745, GM415_04655, GM415_10585.
  L-Glutamate <=> Ammonia. L-Glutamate + NAD+ + H2O <=> 2-Oxoglutarate + Ammonia + NADH + H+ (R00243, EC 1.4.1.2). Catalysed by glutamate dehydrogenase: GM415_11230.
  L-Glutamate <=> Ammonia. L-Glutamate + NADP+ + H2O <=> 2-Oxoglutarate + Ammonia + NADPH + H+ (R00248, EC 1.4.1.13). Catalysed by glutamate synthase (NADPH) large chain: GM415_12440; glutamate synthase (NADPH) small chain: gltA (GM415_04625).
  L-Glutamine => L-Glutamate. 2 L-Glutamate + NADP+ <=> L-Glutamine + 2-Oxoglutarate + NADPH + H+ (R00114, EC 1.4.1.13). Catalysed by glutamate synthase (NADPH) large chain: GM415_12440; glutamate synthase (NADPH) small chain: gltA.
  CO2 => HCO3-. HCO3- + H+ <=> CO2 + H2O (R10092, EC 4.2.1.1). Catalysed by carbonic anhydrase: GM415_01840.
  Hydroxylamine => Ammonia. Ammonia + NAD+ + H2O <=> Hydroxylamine + NADH + H+ (R00143, EC 1.7.99.1). Catalysed by hydroxylamine reductase: hcp (GM415_05170), hcp (GM415_15320).
  2-Nitropropane => Nitrite. Ethylnitronate + Oxygen + Reduced FMN <=> Acetaldehyde + Nitrite + FMN + H2O (R00025, EC 1.13.12.16). Catalysed by nitronate monooxygenase: GM415_15195.

[Modules complete in this genome]
  Nitrogen fixation, nitrogen => ammonia (M00175)
